DTTP biosynthesis in Niastella populi

Class: Pyrimidine metabolism. Proteins placed by automatic annotation (unreviewed entries).

Member: thymidylate synthase (EC 2.1.1.45). Genes: thyA (A4R26_19355, A0A1V9FR86)
  dUMP + (6R)-5,10-methylene-5,6,7,8-tetrahydrofolate = 7,8-dihydrofolate + dTMP [RHEA:12104]
